UDP-alpha-D-xylose biosynthesis in Rhodopirellula baltica SH 1

Class: Nucleotide-sugar biosynthesis. Proteins placed by automatic annotation (unreviewed entries).

Other members. Genes: RB3733 (Q7UTR0)
